Clusters of the STRING functional association network
Organism: Cellulophaga baltica 18
Each line gives the genes, then the name.

AIZ40356.1, AIZ43046.1, AIZ43047.1, AIZ43048.1, AIZ43049.1 -> Mixed, incl. CAAX-box protein maturation, and Peptidase family S41
AIZ43040.1, AIZ43042.1, AIZ43043.1, AIZ43819.1, AIZ43044.1 -> Mixed, incl. Acetyltransferase (GNAT) domain
AIZ40152.1, truA, AIZ40154.1, AIZ40221.1, AIZ40612.1, ybeY, AIZ41725.1, AIZ42307.1, AIZ43187.1, AIZ43830.1, AIZ43188.1, AIZ43837.1, dnaA, AIZ43239.1, AIZ43240.1, AIZ43315.1, AIZ43478.1 -> Mixed, incl. Type 1 protein exporter, and Rhodanese-like domain
AIZ40323.1, AIZ40324.1, AIZ40325.1, AIZ40327.1, AIZ41216.1, AIZ41217.1, AIZ41218.1 -> Mixed, incl. Domain of unknown function DUF4136, and Peptidase S9, prolyl oligopeptidase, catalytic domain
AIZ40152.1, truA, AIZ40154.1, AIZ40221.1, AIZ40612.1, ybeY, AIZ41725.1, AIZ43187.1, AIZ43830.1, AIZ43188.1, AIZ43315.1, AIZ43478.1 -> Mixed, incl. Type 1 protein exporter, and Rhodanese-like domain
AIZ40439.1, AIZ40440.1, AIZ40442.1, AIZ40443.1, AIZ40444.1, AIZ40445.1, AIZ40446.1, AIZ40447.1, AIZ42784.1, AIZ42785.1, AIZ42786.1, AIZ42787.1, AIZ42788.1, AIZ42789.1, AIZ43035.1, AIZ43036.1, AIZ43038.1, AIZ43039.1 -> Mixed, incl. TPM domain, and Ubiquitin-protein transferase activity
AIZ40439.1, AIZ40440.1, AIZ40442.1, AIZ40443.1, AIZ40444.1, AIZ40445.1, AIZ40446.1, AIZ40447.1, AIZ43035.1, AIZ43036.1, AIZ43038.1, AIZ43039.1 -> Mixed, incl. TPM domain, and MerR-type HTH domain
AIZ40442.1, AIZ40443.1, AIZ40444.1, AIZ40445.1, AIZ40446.1 -> TPM domain, and MerR-type HTH domain
AIZ40221.1, AIZ40612.1, ybeY, AIZ41725.1, AIZ43315.1 -> Type 1 protein exporter, and Rhodanese-like domain
AIZ42784.1, AIZ42785.1, AIZ42786.1, AIZ42787.1, AIZ42788.1 -> Mixed, incl. Ubiquitin-protein transferase activity
AIZ43789.1, AIZ42666.1, AIZ42667.1, AIZ42842.1, AIZ42843.1, AIZ42844.1 -> Mixed, incl. Uracil DNA N-glycosylase activity, and Protein homodimerization activity
AIZ40965.1, AIZ40966.1, AIZ40967.1, AIZ40968.1, AIZ40969.1, AIZ40970.1 -> Mixed, incl. Chromosome segregation, and P-loop containing nucleoside triphosphate hydrolase
AIZ40329.1, AIZ40331.1, AIZ40332.1, AIZ40333.1, AIZ40334.1, AIZ40962.1, AIZ40963.1, AIZ40964.1, AIZ42559.1, AIZ42560.1, AIZ42561.1, AIZ42940.1, AIZ42941.1, AIZ42942.1, AIZ42943.1, AIZ42947.1, AIZ43812.1, AIZ42948.1, AIZ42949.1 -> Mixed, incl. Transglutaminase-like, and Domain of unknown function DUF403
AIZ42941.1, AIZ42942.1, AIZ42943.1, AIZ42947.1, AIZ43812.1, AIZ42948.1, AIZ42949.1 -> Bacterial transglutaminase-like N-terminal region, and Domain of unknown function DUF403
AIZ40329.1, AIZ40331.1, AIZ40332.1, AIZ40333.1, AIZ40334.1 -> Mixed, incl. Metallopeptidase, catalytic domain superfamily
AIZ42365.1, AIZ42366.1, AIZ42367.1, AIZ42368.1, AIZ42369.1, AIZ42370.1, AIZ42371.1 -> Mostly uncharacterized, incl. Protein of unknown function DUF4280
AIZ42377.1, AIZ42378.1, AIZ42379.1, AIZ42380.1, AIZ42381.1, AIZ42382.1, AIZ42383.1 -> Mixed, incl. RmlC-like cupin domain superfamily, and Organelle organization
AIZ42777.1, AIZ42778.1, AIZ42779.1, AIZ42780.1, AIZ42781.1 -> Carboxypeptidase-like, regulatory domain superfamily, and Signal
AIZ42247.1, AIZ42248.1, AIZ42249.1, AIZ42250.1, AIZ42251.1, AIZ42252.1 -> Uncharacterized
AIZ42307.1, AIZ43837.1, dnaA, AIZ43239.1, AIZ43240.1 -> Protein tyrosine phosphatase activity, and DNA replication initiation
AIZ40625.1, AIZ40761.1, AIZ40823.1, AIZ40922.1, AIZ41169.1, AIZ41444.1, AIZ41511.1, AIZ41671.1, AIZ41672.1, AIZ41673.1, AIZ41683.1, AIZ41704.1, AIZ41705.1, AIZ41706.1, AIZ41966.1, AIZ41981.1, AIZ42082.1, AIZ42083.1, AIZ42084.1, AIZ42086.1, AIZ42087.1, AIZ42088.1, AIZ42089.1, AIZ42090.1, AIZ42833.1, AIZ42834.1, AIZ43829.1, AIZ43434.1, AIZ43479.1, icmF -> Mostly uncharacterized, incl. Methylmalonyl-CoA mutase, and Acid-thiol ligase activity
AIZ40625.1, AIZ40761.1, AIZ40823.1, AIZ41169.1, AIZ41444.1, AIZ41511.1, AIZ41671.1, AIZ41672.1, AIZ41673.1, AIZ41683.1, AIZ41704.1, AIZ41705.1, AIZ41706.1, AIZ41981.1, AIZ42833.1, AIZ42834.1, AIZ43829.1, AIZ43434.1, AIZ43479.1 -> Mostly uncharacterized, incl. Acid-thiol ligase activity, and PASTA domain
AIZ40625.1, AIZ40761.1, AIZ41169.1, AIZ41444.1, AIZ41511.1, AIZ41683.1, AIZ41981.1, AIZ42833.1, AIZ42834.1, AIZ43829.1, AIZ43434.1, AIZ43479.1 -> Mixed, incl. Acid-thiol ligase activity, and Protein of unknown function DUF1573
AIZ40761.1, AIZ41169.1, AIZ41444.1, AIZ41683.1, AIZ41981.1, AIZ43434.1 -> Mixed, incl. Protein of unknown function DUF1573, and Serine-type endopeptidase activity
AIZ40922.1, AIZ41966.1, AIZ42082.1, AIZ42083.1, AIZ42084.1, AIZ42086.1, AIZ42087.1, AIZ42088.1, AIZ42089.1, AIZ42090.1, icmF -> Mixed, incl. Methylmalonyl-CoA mutase, and AAA domain
AIZ42082.1, AIZ42083.1, AIZ42084.1, AIZ42086.1, AIZ42087.1, AIZ42088.1 -> Mixed, incl. AAA domain, and Peptidase S24-like
AIZ40922.1, AIZ41966.1, AIZ42089.1, AIZ42090.1, icmF -> Methylmalonyl-CoA mutase, and Vicinal oxygen chelate (VOC) domain
asd, AIZ41305.1, AIZ41309.1, AIZ41355.1, AIZ41543.1, AIZ41559.1, AIZ41560.1, AIZ41561.1, AIZ41562.1, aroA, gpmI, trpA, trpB, trpF, AIZ41718.1, trpD, AIZ41720.1, AIZ41721.1, aroK, aroE, dapB, aroQ, AIZ42180.1, thrB, AIZ42183.1, AIZ42283.1, AIZ42474.1, AIZ42511.1, AIZ42730.1, ilvD, AIZ42749.1, AIZ42751.1, ilvC, ilvA, leuB, AIZ42773.1, AIZ42774.1, leuC, aroC, AIZ42890.1, AIZ43119.1, hisI, hisF, hisA, hisH, hisB, hisC, hisD, AIZ43127.1, hisG, AIZ43149.1, serC, AIZ43168.1, dapA, dapF, AIZ43269.1, AIZ43437.1, lysA, AIZ43500.1 -> Amino-acid biosynthesis, and Phenylalanine, tyrosine and tryptophan biosynthesis
asd, AIZ41305.1, AIZ41309.1, AIZ41543.1, AIZ41560.1, gpmI, dapB, AIZ42180.1, thrB, AIZ42183.1, AIZ42474.1, AIZ42511.1, ilvD, AIZ42749.1, AIZ42751.1, ilvC, ilvA, leuB, AIZ42773.1, AIZ42774.1, leuC, AIZ42890.1, serC, AIZ43168.1, dapA, dapF, AIZ43269.1, AIZ43437.1, lysA, AIZ43500.1 -> Valine, leucine and isoleucine biosynthesis, and Lysine biosynthesis
asd, AIZ41305.1, AIZ41543.1, AIZ41560.1, dapB, AIZ42180.1, thrB, AIZ42183.1, AIZ42474.1, AIZ42511.1, ilvD, AIZ42749.1, AIZ42751.1, ilvC, ilvA, leuB, AIZ42773.1, AIZ42774.1, leuC, dapA, dapF, AIZ43437.1, lysA, AIZ43500.1 -> Valine, leucine and isoleucine biosynthesis, and Lysine biosynthesis
asd, AIZ41305.1, AIZ41543.1, AIZ42180.1, thrB, AIZ42183.1, AIZ42474.1, AIZ42511.1, ilvD, AIZ42749.1, AIZ42751.1, ilvC, ilvA, leuB, AIZ42773.1, AIZ42774.1, leuC, AIZ43500.1 -> Valine, leucine and isoleucine biosynthesis, and Threonine biosynthetic process
AIZ42511.1, ilvD, AIZ42749.1, AIZ42751.1, ilvC, ilvA -> Isoleucine metabolic process
asd, AIZ41305.1, AIZ41543.1, AIZ42180.1, thrB, AIZ42183.1 -> Threonine biosynthetic process
AIZ41560.1, dapB, dapA, dapF, AIZ43437.1, lysA -> Lysine biosynthesis, and Aminotransferases, class-I, pyridoxal-phosphate-binding site
AIZ41309.1, gpmI, AIZ42890.1, serC, AIZ43168.1, AIZ43269.1 -> D-isomer specific 2-hydroxyacid dehydrogenase, catalytic domain, and Serine biosynthesis
AIZ41355.1, AIZ41559.1, AIZ41561.1, AIZ41562.1, aroA, trpA, trpB, trpF, AIZ41718.1, trpD, AIZ41720.1, AIZ41721.1, aroK, aroE, aroQ, AIZ42283.1, AIZ42730.1, aroC, AIZ43119.1, hisI, hisF, hisA, hisH, hisB, hisC, hisD, AIZ43127.1, hisG, AIZ43149.1 -> Phenylalanine, tyrosine and tryptophan biosynthesis, and Histidine biosynthesis
AIZ41559.1, AIZ41561.1, AIZ41562.1, aroA, trpA, trpB, trpF, AIZ41718.1, trpD, AIZ41720.1, AIZ41721.1, aroK, aroE, aroQ, AIZ42730.1, aroC, AIZ43149.1 -> Aromatic amino acid family biosynthetic process, and Anthranilate synthase component I-like
aroA, aroK, aroE, aroQ, aroC, AIZ43149.1 -> Chorismate biosynthetic process
trpB, AIZ41718.1, trpD, AIZ41720.1, AIZ41721.1 -> Tryptophan biosynthesis, and Peptidase C26
AIZ41355.1, AIZ42283.1, hisI, hisF, hisA, hisH, hisB, hisC, hisD, AIZ43127.1, hisG -> Histidine biosynthetic process
